Anthocyanin biosynthesis (pelargonidin 3-O-glucoside, cyanidin 3-O-glucoside)

Organism: Cannabis sativa
Source: Plant Reactome R-CSC-1119440; GO: anthocyanin-containing compound biosynthetic process (GO:0009718)

Inferred computationally, by protein orthology, from the curated rice pathway; names of forms and residue numbers follow that pathway's proteins.

Parent pathway: Secondary metabolism

Steps (the source gives no order):

Reaction 1: leucopelargonidin+alpha-ketoglutarate+O2->pelargonidin+succinate+CO2+H2O
Equation: leucopelargonidin + 2OG + O2 => pelargonidin + SUCCA + CO2 + H2O
Location: cytosol
Where:
  leucopelargonidin = cis-3,4-leucopelargonidin
  2OG = 2-oxoglutarate(2-)
  pelargonidin = pelargonidin chloride
  SUCCA = succinate(2-)

Reaction 2: Leucocyanidin oxygenase
Equation: leucocyanidin + 2OG + O2 => cyanidin + SUCCA + CO2 + H2O
Location: cytosol
Catalyst: LOC115716756, 2-oxoglutarate-dependent dioxygenase activity (EC 1.14.11)
Where:
  cyanidin = cyanidin cation

Participating genes (1): LOC115716756